Fatty acids biosynthesis in Aquisalimonas 2447

Genome GCF_012044895.1 (Gammaproteobacteria); 15 of 15 orthologous groups present.

- AccA, Acetyl-CoA carboxylase alpha subunit (COG0825; EC 6.4.1.2): KU884_RS10425 (WP_167782582.1, 319 aa)
  hydrogencarbonate + acetyl-CoA + ATP = malonyl-CoA + ADP + phosphate + H(+)
- AccB, Biotin carboxyl carrier protein (COG0511): KU884_RS00275 (WP_167780748.1, 559 aa), KU884_RS17845 (WP_167783881.1, 155 aa)
- AccC, Biotin carboxylase (COG0439; EC 6.3.4.14): KU884_RS03050 (WP_167781239.1, 408 aa), KU884_RS17850 (WP_167783882.1, 447 aa)
  N(6)-biotinyl-L-lysyl-[protein] + hydrogencarbonate + ATP = N(6)-carboxybiotinyl-L-lysyl-[protein] + ADP + phosphate + H(+)
- AccD, Acetyl-CoA carboxylase beta subunit (COG0777; EC 6.4.1.2): KU884_RS05440 (WP_167781663.1, 304 aa)
  hydrogencarbonate + acetyl-CoA + ATP = malonyl-CoA + ADP + phosphate + H(+)
- FabD, Malonyl CoA-acyl carrier protein transacylase (COG0331; EC 2.3.1.39): KU884_RS09985 (WP_167782509.1, 309 aa)
  holo-[ACP] + malonyl-CoA = malonyl-[ACP] + CoA
- FabH, 3-oxoacyl-[acyl-carrier-protein] synthase III (COG0332; EC 2.3.1.41;EC 2.3.1.180): KU884_RS00265 (WP_167780746.1, 331 aa), KU884_RS09990 (WP_167782510.1, 323 aa)
  a fatty acyl-[ACP] + malonyl-[ACP] + H(+) = a 3-oxoacyl-[ACP] + holo-[ACP] + CO2; malonyl-[ACP] + acetyl-CoA + H(+) = 3-oxobutanoyl-[ACP] + CO2 + CoA
- FabG, 3-oxoacyl-[acyl-carrier-protein] reductase (COG1028; EC 1.1.1.100): KU884_RS00075 (WP_167780708.1, 247 aa), KU884_RS01300 (WP_167780928.1, 255 aa), KU884_RS02350 (WP_167781116.1, 248 aa), KU884_RS02780 (WP_167781190.1, 247 aa), KU884_RS03550 (WP_167781330.1, 290 aa), KU884_RS04810 (WP_167781552.1, 264 aa), KU884_RS04945 (WP_167781575.1, 268 aa), KU884_RS05915 (WP_167781760.1, 254 aa), KU884_RS06430 (WP_167781889.1, 243 aa), KU884_RS09205 (WP_167782364.1, 256 aa), KU884_RS09980 (WP_167782508.1, 248 aa), KU884_RS11230 (WP_167782727.1, 241 aa), KU884_RS11590 (WP_167782791.1, 248 aa), KU884_RS12630 (WP_167782958.1, 245 aa), KU884_RS13145 (WP_167783044.1, 255 aa), KU884_RS13150 (WP_167783045.1, 254 aa), KU884_RS13790 (WP_167783153.1, 257 aa), KU884_RS14070 (WP_167783216.1, 252 aa), KU884_RS14345 (WP_167783266.1, 260 aa), KU884_RS14910 (WP_167783367.1, 255 aa), KU884_RS16665 (WP_254432093.1, 248 aa)
  a (3R)-hydroxyacyl-[ACP] + NADP(+) = a 3-oxoacyl-[ACP] + NADPH + H(+)
- FabA, 3-hydroxymyristoyl/3-hydroxydecanoyl-[acyl carrier protein] dehydratase (COG0764; EC 4.2.1.59): KU884_RS10465 (WP_167782589.1, 146 aa), KU884_RS16820 (WP_174813752.1, 180 aa)
  a (3R)-hydroxyacyl-[ACP] = a (2E)-enoyl-[ACP] + H2O
- FabI, Enoyl-[acyl-carrier-protein] reductase (COG0623; EC 1.3.1.9): KU884_RS12735 (WP_167782979.1, 266 aa), KU884_RS17190 (WP_167783762.1, 257 aa)
  a 2,3-saturated acyl-[ACP] + NAD(+) = a (2E)-enoyl-[ACP] + NADH + H(+)
- FabB, 3-oxoacyl-[acyl-carrier-protein] synthase (COG0304; EC 2.3.1.41): KU884_RS09970 (WP_167782506.1, 413 aa), KU884_RS16825 (WP_167783696.1, 406 aa)
  a fatty acyl-[ACP] + malonyl-[ACP] + H(+) = a 3-oxoacyl-[ACP] + holo-[ACP] + CO2
- PaaJ, Acetyl-CoA acetyltransferase (COG0183; EC 2.3.1.9): KU884_RS02340 (WP_167781114.1, 392 aa), KU884_RS03075 (WP_167781244.1, 393 aa), KU884_RS05200 (WP_167781620.1, 393 aa), KU884_RS06620 (WP_167781921.1, 393 aa), KU884_RS06800 (WP_167781951.1, 402 aa), KU884_RS07945 (WP_254432210.1, 438 aa), KU884_RS14085 (WP_167783219.1, 393 aa), KU884_RS14920 (WP_167783369.1, 395 aa), KU884_RS17430 (WP_167783805.1, 394 aa)
  2 acetyl-CoA = acetoacetyl-CoA + CoA
- FadB, 3-hydroxyacyl-CoA dehydrogenase (COG1250; EC 1.1.1.35): KU884_RS05205 (WP_167781621.1, 696 aa), KU884_RS07940 (WP_217351446.1, 722 aa), KU884_RS10740 (WP_167782641.1, 649 aa), KU884_RS11765 (WP_167782823.1, 326 aa), KU884_RS13735 (WP_167783142.1, 283 aa), KU884_RS17305 (WP_167783783.1, 696 aa)
  a (3S)-3-hydroxyacyl-CoA + NAD(+) = a 3-oxoacyl-CoA + NADH + H(+)
- CaiD, Enoyl-CoA hydratase/carnithine racemase (COG1024; EC 4.2.1.17;EC 4.2.1.149): KU884_RS03405 (WP_167781305.1, 254 aa), KU884_RS03510 (WP_167781322.1, 259 aa), KU884_RS03515 (WP_167781323.1, 262 aa), KU884_RS04740 (WP_167781541.1, 265 aa), KU884_RS05205 (WP_167781621.1, 696 aa), KU884_RS05225 (WP_167781625.1, 287 aa), KU884_RS07940 (WP_217351446.1, 722 aa), KU884_RS10740 (WP_167782641.1, 649 aa), KU884_RS11460 (WP_167782769.1, 275 aa), KU884_RS11645 (WP_167782800.1, 263 aa), KU884_RS11795 (WP_167782828.1, 267 aa), KU884_RS14925 (WP_167783370.1, 268 aa), KU884_RS14935 (WP_167783372.1, 373 aa), KU884_RS14940 (WP_167783373.1, 258 aa), KU884_RS15690 (WP_167783501.1, 286 aa), KU884_RS17305 (WP_167783783.1, 696 aa), KU884_RS18555 (WP_167784006.1, 283 aa)
  (1) a 4-saturated-(3S)-3-hydroxyacyl-CoA = a (3E)-enoyl-CoA + H2O. (2) a (3S)-3-hydroxyacyl-CoA = a (2E)-enoyl-CoA + H2O; (R)-carnitinyl-CoA = crotonobetainyl-CoA + H2O
- CaiA, Acyl-CoA dehydrogenase (COG1960; EC 1.3.99.-): KU884_RS01555 (WP_167780973.1, 597 aa), KU884_RS02500 (WP_167781143.1, 752 aa), KU884_RS04780 (WP_167781546.1, 398 aa), KU884_RS06795 (WP_167781950.1, 392 aa), KU884_RS06805 (WP_167781952.1, 384 aa), KU884_RS07635 (WP_167782095.1, 373 aa), KU884_RS09640 (WP_167782447.1, 562 aa), KU884_RS11420 (WP_167782761.1, 407 aa), KU884_RS11635 (WP_217351495.1, 387 aa), KU884_RS11790 (WP_167782827.1, 387 aa), KU884_RS13140 (WP_167783043.1, 598 aa), KU884_RS13710 (WP_167783138.1, 425 aa), KU884_RS14090 (WP_167783220.1, 397 aa), KU884_RS14095 (WP_167783221.1, 383 aa), KU884_RS14100 (WP_167783222.1, 601 aa), KU884_RS14905 (WP_167783366.1, 379 aa), KU884_RS14945 (WP_167783374.1, 386 aa), KU884_RS15835 (WP_167783528.1, 597 aa), KU884_RS18270 (WP_167783955.1, 401 aa), KU884_RS18560 (WP_167784007.1, 379 aa), KU884_RS18565 (WP_167784008.1, 392 aa)
- AcpP, Acyl carrier protein (COG0236): KU884_RS02705 (WP_167781177.1, 899 aa), KU884_RS09975 (WP_167782507.1, 79 aa), KU884_RS15905 (WP_167783538.1, 87 aa)
